(R)-pantothenate biosynthesis in Hordeum vulgare subsp. vulgare

Class: Cofactor biosynthesis. Proteins placed by automatic annotation (unreviewed entries).

Sub-pathway: (R)-pantoate from 3-methyl-2-oxobutanoate
Step 1 of 2: 3-methyl-2-oxobutanoate hydroxymethyltransferase (EC 2.1.2.11). Genes: LOC123443227 (A0A8I6X4I2)
  (6R)-5,10-methylene-5,6,7,8-tetrahydrofolate + 3-methyl-2-oxobutanoate + H2O = 2-dehydropantoate + (6S)-5,6,7,8-tetrahydrofolate [RHEA:11824]

Sub-pathway: (R)-pantothenate from (R)-pantoate and beta-alanine
Step 1 of 1: pantoate--beta-alanine ligase (AMP-forming) (EC 6.3.2.1). Genes: F2DR63, F2DWE0
  (R)-pantoate + beta-alanine + ATP = (R)-pantothenate + AMP + diphosphate + H(+) [RHEA:10912]

Not placed at a step:
Other members. Genes: LOC123395157 (A0A8I7BAJ9)
